superpathway of chorismate metabolism in Photobacterium phosphoreum
Subsystem of Photobacterium_phosphoreum_MAG_02__testmultiplegenomes_RAST_fbamodel_SEED_model (TheMEMOLab/SalmonMicrobialGenomeAtlas_SMGA), a genome-scale metabolic model of Photobacterium phosphoreum. It holds 5 reactions and 4 genes.
The model file names no subsystems; reactions are grouped by the subsystem or pathway that their identifiers have in BiGG, VMH, KEGG or MetaCyc, so a group may be only a fragment of its pathway.

1. 1,4-dihydroxy-2-naphthoate octaprenyltransferase (rxn08333_c0), EC 2.5.1.74
   1-4-Dihydroxy-2-naphthoate + Farnesylfarnesylgeraniol → CO2 + PPi + 2-Demethylmenaquinol 8  (cytosol_0)
   Genes: Photobacterium_phosphoreum_MAG_02__testmultiplegenomes.RAST.CDS.789

2. S-adenosylmethione:2-demthylmenaquinole methyltransferase (menaquinone 8) (rxn08130_c0), EC 2.1.1.163
   S-Adenosyl-L-methionine + 2-Demethylmenaquinol 8 ⇌ S-Adenosyl-homocysteine + H+ + Menaquinol 8  (cytosol_0)
   Genes: Photobacterium_phosphoreum_MAG_02__testmultiplegenomes.RAST.CDS.2893

3. 5 demethylubiquinone 8 methyltransferase (rxn08353_c0), EC 2.1.1.64
   S-Adenosyl-L-methionine + 2-Octaprenyl-3-methyl-5-hydroxy-6-methoxy-1,4-benzoquinol ⇌ S-Adenosyl-homocysteine + H+ + Ubiquinol-8  (cytosol_0)
   Genes: Photobacterium_phosphoreum_MAG_02__testmultiplegenomes.RAST.CDS.471

4. 2-Octaprenyl-6-methoxy-benzoquinol methylase (rxn09039_c0), EC 2.1.1.201
   S-Adenosyl-L-methionine + 2-Octaprenyl-6-methoxy-1,4-benzoquinol ⇌ S-Adenosyl-homocysteine + H+ + 2-Octaprenyl3-methyl-6-methoxy- 1,4-benzoquinol  (cytosol_0)
   Genes: Photobacterium_phosphoreum_MAG_02__testmultiplegenomes.RAST.CDS.2893

5. GTP 7,8-8,9-dihydrolase (rxn00299_c0), EC 3.5.4.16
   H2O + GTP → Formate + H+ + 7,8-Dihydroneopterin 3'-triphosphate  (cytosol_0)
   Genes: Photobacterium_phosphoreum_MAG_02__testmultiplegenomes.RAST.CDS.4822